Purine synthesis in Kytococcus sedentarius 262 KSED
Subsystem of AGORA2 Kytococcus sedentarius 262 KSED, a genome-scale metabolic model of Kytococcus sedentarius 262 KSED, version 2.01. It holds 11 reactions and 12 genes.
Reactions are grouped by the subsystem they have in other AGORA2 strains.

reaction | equation | compartment | EC | gene rule | PMID
ADSL1r: adenylsuccinate lyase | N6-(1,2-Dicarboxyethyl)-AMP ⇌ AMP + Fumarate | cytoplasm | 4.3.2.2 | Kytococcus_sedentarius_262_KSED__.RAST.CDS.198 | -
ADSL2r: adenylosuccinate lyase | (S)-2-[5-Amino-1-(5-phospho-D-ribosyl)imidazole-4-carboxamido]succinate ⇌ 5-Amino-1-(5-Phospho-D-ribosyl)imidazole-4-carboxamide + Fumarate | cytoplasm | 4.3.2.2 | Kytococcus_sedentarius_262_KSED__.RAST.CDS.198 | -
AICART: Phosphoribosylaminoimidazolecarboxamide Formyltransferase | 10-Formyltetrahydrofolate + 5-Amino-1-(5-Phospho-D-ribosyl)imidazole-4-carboxamide ⇌ 5-Formamido-1-(5-phospho-D-ribosyl)imidazole-4-carboxamide + 5,6,7,8-Tetrahydrofolate | cytoplasm | 2.1.2.3 | Kytococcus_sedentarius_262_KSED__.RAST.CDS.314 and Kytococcus_sedentarius_262_KSED__.RAST.CDS.314 | -
IMPC: IMP Cyclohydrolase | H2O + IMP ⇌ 5-Formamido-1-(5-phospho-D-ribosyl)imidazole-4-carboxamide | cytoplasm | 2.1.2.3, 3.5.4.10 | Kytococcus_sedentarius_262_KSED__.RAST.CDS.314 and Kytococcus_sedentarius_262_KSED__.RAST.CDS.314 | -
GLUPRT: Glutamine Phosphoribosyldiphosphate Amidotransferase | L-glutamine + H2O + 5-Phospho-alpha-D-ribose 1-diphosphate → L-glutamate + Diphosphate + 5-Phospho-beta-D-ribosylamine | cytoplasm | 2.4.2.14 | Kytococcus_sedentarius_262_KSED__.RAST.CDS.1026 | -
PRAGS: phosphoribosylglycinamide synthetase | ATP + Glycine + 5-Phospho-beta-D-ribosylamine → ADP + N1-(5-Phospho-D-ribosyl)glycinamide + H+ + phosphate | cytoplasm | 6.3.4.13 | Kytococcus_sedentarius_262_KSED__.RAST.CDS.1950 | -
GART: GAR transformylase-T | ATP + Formate + N1-(5-Phospho-D-ribosyl)glycinamide → ADP + N2-Formyl-N1-(5-phospho-D-ribosyl)glycinamide + H+ + phosphate | cytoplasm | 2.1.2.- | Kytococcus_sedentarius_262_KSED__.RAST.CDS.543 | -
PRFGS: Phosphoribosylformylglycinamidine Synthase | ATP + N2-Formyl-N1-(5-phospho-D-ribosyl)glycinamide + L-glutamine + H2O → ADP + 2-(Formamido)-N1-(5-phospho-D-ribosyl)acetamidine + L-glutamate + H+ + phosphate | cytoplasm | 6.3.5.3 | Kytococcus_sedentarius_262_KSED__.RAST.CDS.1952 and Kytococcus_sedentarius_262_KSED__.RAST.CDS.1954 and Kytococcus_sedentarius_262_KSED__.RAST.CDS.1953 | -
PRAIS: phosphoribosylaminoimidazole synthase | ATP + 2-(Formamido)-N1-(5-phospho-D-ribosyl)acetamidine → ADP + 5-amino-1-(5-phospho-D-ribosyl)imidazole + 2 H+ + phosphate | cytoplasm | 6.3.3.1 | Kytococcus_sedentarius_262_KSED__.RAST.CDS.1025 | -
AIRC4: Phosphoribosylaminoimidazole carboxylase | 5-amino-1-(5-phospho-D-ribosyl)imidazole + ATP + Bicarbonate → 5-amino-1-(5-phospho-D-ribosyl)imidazole-4-carboxylate + ADP + H+ + phosphate | cytoplasm | 4.1.1.21 | Kytococcus_sedentarius_262_KSED__.RAST.CDS.20 and Kytococcus_sedentarius_262_KSED__.RAST.CDS.21 | -
PRASCSi: phosphoribosylaminoimidazolesuccinocarboxamide synthase | 5-amino-1-(5-phospho-D-ribosyl)imidazole-4-carboxylate + L-aspartate + ATP → (S)-2-[5-Amino-1-(5-phospho-D-ribosyl)imidazole-4-carboxamido]succinate + ADP + H+ + phosphate | cytoplasm | 6.3.2.6 | Kytococcus_sedentarius_262_KSED__.RAST.CDS.1951 | -

Genes: Kytococcus_sedentarius_262_KSED__.RAST.CDS.198, Kytococcus_sedentarius_262_KSED__.RAST.CDS.314, Kytococcus_sedentarius_262_KSED__.RAST.CDS.20, Kytococcus_sedentarius_262_KSED__.RAST.CDS.21, Kytococcus_sedentarius_262_KSED__.RAST.CDS.543, Kytococcus_sedentarius_262_KSED__.RAST.CDS.1026, Kytococcus_sedentarius_262_KSED__.RAST.CDS.1950, Kytococcus_sedentarius_262_KSED__.RAST.CDS.1025, Kytococcus_sedentarius_262_KSED__.RAST.CDS.1951, Kytococcus_sedentarius_262_KSED__.RAST.CDS.1952, Kytococcus_sedentarius_262_KSED__.RAST.CDS.1954, Kytococcus_sedentarius_262_KSED__.RAST.CDS.1953